A KEGG organism pathway
Organism: Girardinichthys multiradiatus (darkedged splitfin) (Eukaryotes > Animals > Fishes > other Teleostei)
The steps and any description are KEGG's general ones. This genome's genes are matched to them by orthology.

[Genes]
- get3 (124869185): ATPase GET3 [K01551; EC 7.3.2.7, 7.3.-.-]
- srp14 (124884992): signal recognition particle subunit SRP14 [K03104]
- srp19 (124877313): signal recognition particle subunit SRP19 [K03105]
- srp54 (124855512): signal recognition particle 54 kDa protein [K03106; EC 3.6.5.4]
- srp68 (124869055): signal recognition particle subunit SRP68 [K03107]
- srp72 (124860911): signal recognition particle subunit SRP72 [K03108]
- srp9 (124881606): signal recognition particle subunit SRP9 [K03109]
- oxa1l (124880522): YidC/Oxa1 family membrane protein insertase [K03217]
- sec61g (124858320): protein transport protein Sec61 subunit gamma [K07342]
- sec61b (124865736): protein transport protein Sec61 subunit beta [K09481]
- hspa5 (124872692): endoplasmic reticulum chaperone BiP [K09490; EC 5.6.1.10]
- sec63 (124882224): translocation protein SEC63 [K09540]
- immp1l (124867047): mitochondrial inner membrane protease subunit 1 [K09647; EC 3.4.21.-]
- immp2l (124878686): mitochondrial inner membrane protease subunit 2 [K09648; EC 3.4.21.-]
- 124857099: protein transport protein Sec61 subunit alpha-like 1 [K10956]
- 124857534: protein transport protein Sec61 subunit alpha-like 1 [K10956]
- srprb (124884268): signal recognition particle receptor subunit beta [K12272]
- sec62 (124870413): translocation protein SEC62 [K12275]
- spcs1 (124856940): signal peptidase complex subunit 1 [K12946; EC 3.4.-.-]
- spcs2 (124884764): signal peptidase complex subunit 2 [K12947; EC 3.4.-.-]
- spcs3 (124868612): signal peptidase complex subunit 3 [K12948; EC 3.4.-.-]
- sec11a (124867568): signal peptidase complex catalytic subunit SEC11A [K13280; EC 3.4.21.89]
- srpra (124883925): signal recognition particle receptor subunit alpha [K13431]
- sgta (124873781): small glutamine-rich tetratricopeptide repeat-containing protein alpha [K16365]
- get1 (124883893): guided entry of tail-anchored proteins factor 1 isoform X1 [K22384]
- get4 (124875695): Golgi to ER traffic protein 4 homolog [K23387]
- ubl4a (124878015): ubiquitin-like protein 4A [K23388]
- bag6 (124865524): large proline-rich protein BAG6 isoform X1 [K23390]
- tmem208 (124867354): SRP-independent targeting protein 2 [K27164]

Name of this pathway: Protein export - Girardinichthys multiradiatus (darkedged splitfin)
KEGG pathway gmu03060
Class: Genetic Information Processing > Folding, sorting and degradation
